One subsystem of 49283.16 (emmamglass/ProbioticsAndWomensHealth), a genome-scale metabolic model of Paenibacillus thiaminolyticus: 5 reactions and 5 genes.
The model file names no subsystems; reactions are grouped by the subsystem or pathway that their identifiers have in BiGG, VMH, KEGG or MetaCyc, so a group may be only a fragment of its pathway.
Gene identifiers with a prefix, such as ara:Arad_2774, appear to be sequence matches in KEGG and can belong to other species.

- 2-Phenyl-1,3-propanediol monocarbamate + NAD ⇌ 3-Carbamoyl-2-phenylpropionaldehyde + NADH + H+ in the cytosol. 2-phenyl-1,3-propanediol monocarbamate:NAD+ oxidoreductase (EC 1.1.1.1), encoded by ara:Arad_2774.
- 4-Hydroxy-5-phenyltetrahydro-1,3-oxazin-2-one + NAD → 5-Phenyl-1,3-oxazinane-2,4-dione + NADH + H+ in the cytosol. 4-hydroxy-5-phenyltetrahydro-1,3-oxazin-2-one:NAD+ oxidoreductase (EC 1.1.1.1), encoded by ara:Arad_2774.
- Aldophosphamide + NADH + H+ ⇌ Alcophosphamide + NAD in the cytosol. alcophosphamide:NAD+ oxidoreductase (EC 1.1.1.1), encoded by ara:Arad_2774.
- GSH + Aldophosphamide ⇌ 4-Glutathionyl cyclophosphamide + H2O in the cytosol. 4-Glutathionyl Cyclophosphamide Hydrolase (EC 2.5.1.18), encoded by hsi:BOX17_13615 or pfn:HZ99_07470 or thi:THI_2919.
- Tamoxifen + NADPH + O2 ⇌ Tamoxifen N-oxide + H2O + NADP in the cytosol. tamoxifen,NADPH:oxygen oxidoreductase (N-oxide-forming) (EC 1.14.13.8), encoded by kit:CFP65_0598.

Genes: ara:Arad_2774, hsi:BOX17_13615, pfn:HZ99_07470, thi:THI_2919, kit:CFP65_0598

Subsystem: Drug metabolism - cytochrome P450